Cholesterol metabolism in Tachuris rubrigastra

Class: Steroid metabolism. Proteins placed by automatic annotation (unreviewed entries).

Member: galactosylceramidase (EC 3.2.1.46); glucosylceramidase (EC 3.2.1.45). Genes: Gba_0 (TACRUB_R07067, A0A7K4WVN8)
  a beta-D-galactosyl-(1<->1')-N-acylsphing-4-enine + H2O = D-galactose + an N-acylsphing-4-enine [RHEA:14297]
  a beta-D-glucosyl-(1<->1')-N-acylsphing-4-enine + cholesterol = cholesteryl 3-beta-D-glucoside + an N-acylsphing-4-enine [RHEA:58264]
  a beta-D-galactosyl-(1<->1')-N-acylsphing-4-enine + cholesterol = cholesteryl 3-beta-D-galactoside + an N-acylsphing-4-enine [RHEA:70235]
  a beta-D-glucosyl-(1<->1')-N-acylsphing-4-enine + H2O = an N-acylsphing-4-enine + D-glucose [RHEA:13269]
  cholesteryl 3-beta-D-glucoside + H2O = cholesterol + D-glucose [RHEA:11956]
  beta-D-glucosyl-N-(9Z-octadecenoyl)-sphing-4E-enine + cholesterol = N-(9Z-octadecenoyl)-sphing-4-enine + cholesteryl 3-beta-D-glucoside [RHEA:58324]
  1-(beta-D-galactosyl)-N-dodecanoylsphing-4-enine + cholesterol = cholesteryl 3-beta-D-galactoside + N-dodecanoylsphing-4-enine [RHEA:70255]
  a beta-D-xylosyl-(1<->1')-N-acylsphing-4-enine + cholesterol = cholesteryl 3-beta-D-xyloside + an N-acylsphing-4-enine [RHEA:70239]
  beta-D-glucosyl-N-octanoylsphing-4E-enine + cholesterol = N-octanoylsphing-4-enine + cholesteryl 3-beta-D-glucoside [RHEA:70303]
  beta-D-glucosyl-(1<->1')-N-(15Z-tetracosenoyl)-sphing-4-enine + cholesterol = N-(15Z-tetracosenoyl)-sphing-4-enine + cholesteryl 3-beta-D-glucoside [RHEA:70315]
  beta-D-glucosyl-(1<->1)-N-octadecanoylsphing-4-enine + cholesterol = cholesteryl 3-beta-D-glucoside + N-octadecanoylsphing-4-enine [RHEA:70311]
  beta-D-glucosyl-N-dodecanoylsphing-4-enine + cholesterol = N-dodecanoylsphing-4-enine + cholesteryl 3-beta-D-glucoside [RHEA:70307]
  beta-D-xylosyl-(1<->1')-N-(9Z-octadecenoyl)-sphing-4-enine + cholesterol = cholesteryl 3-beta-D-xyloside + N-(9Z-octadecenoyl)-sphing-4-enine [RHEA:70251]
Member: adrenodoxin-NADP(+) reductase (EC 1.18.1.6). Genes: Fdxr (TACRUB_R07846, A0A7K4WC06)
  2 reduced [adrenodoxin] + NADP(+) + H(+) = 2 oxidized [adrenodoxin] + NADPH [RHEA:42312]
Member: galactosylceramidase (EC 3.2.1.46); glucosylceramidase (EC 3.2.1.45). Genes: Gba_1 (TACRUB_R07072, A0A7K4WW45)
  a beta-D-glucosyl-(1<->1')-N-acylsphing-4-enine + cholesterol = cholesteryl 3-beta-D-glucoside + an N-acylsphing-4-enine [RHEA:58264]
  a beta-D-galactosyl-(1<->1')-N-acylsphing-4-enine + H2O = D-galactose + an N-acylsphing-4-enine [RHEA:14297]
  cholesteryl 3-beta-D-glucoside + H2O = cholesterol + D-glucose [RHEA:11956]
  beta-D-glucosyl-N-(9Z-octadecenoyl)-sphing-4E-enine + cholesterol = N-(9Z-octadecenoyl)-sphing-4-enine + cholesteryl 3-beta-D-glucoside [RHEA:58324]
  1-(beta-D-galactosyl)-N-dodecanoylsphing-4-enine + cholesterol = cholesteryl 3-beta-D-galactoside + N-dodecanoylsphing-4-enine [RHEA:70255]
  a beta-D-glucosyl-(1<->1')-N-acylsphing-4-enine + H2O = an N-acylsphing-4-enine + D-glucose [RHEA:13269]
  a beta-D-galactosyl-(1<->1')-N-acylsphing-4-enine + cholesterol = cholesteryl 3-beta-D-galactoside + an N-acylsphing-4-enine [RHEA:70235]
  a beta-D-xylosyl-(1<->1')-N-acylsphing-4-enine + cholesterol = cholesteryl 3-beta-D-xyloside + an N-acylsphing-4-enine [RHEA:70239]
  beta-D-glucosyl-N-octanoylsphing-4E-enine + cholesterol = N-octanoylsphing-4-enine + cholesteryl 3-beta-D-glucoside [RHEA:70303]
  beta-D-glucosyl-(1<->1')-N-(15Z-tetracosenoyl)-sphing-4-enine + cholesterol = N-(15Z-tetracosenoyl)-sphing-4-enine + cholesteryl 3-beta-D-glucoside [RHEA:70315]
  beta-D-glucosyl-(1<->1)-N-octadecanoylsphing-4-enine + cholesterol = cholesteryl 3-beta-D-glucoside + N-octadecanoylsphing-4-enine [RHEA:70311]
  beta-D-glucosyl-N-dodecanoylsphing-4-enine + cholesterol = N-dodecanoylsphing-4-enine + cholesteryl 3-beta-D-glucoside [RHEA:70307]
  beta-D-xylosyl-(1<->1')-N-(9Z-octadecenoyl)-sphing-4-enine + cholesterol = cholesteryl 3-beta-D-xyloside + N-(9Z-octadecenoyl)-sphing-4-enine [RHEA:70251]
Member: galactosylceramidase (EC 3.2.1.46); glucosylceramidase (EC 3.2.1.45). Genes: Gba_3 (TACRUB_R07075, A0A7K4WVP9)
  a beta-D-glucosyl-(1<->1')-N-acylsphing-4-enine + cholesterol = cholesteryl 3-beta-D-glucoside + an N-acylsphing-4-enine [RHEA:58264]
  1-(beta-D-galactosyl)-N-dodecanoylsphing-4-enine + cholesterol = cholesteryl 3-beta-D-galactoside + N-dodecanoylsphing-4-enine [RHEA:70255]
  a beta-D-galactosyl-(1<->1')-N-acylsphing-4-enine + cholesterol = cholesteryl 3-beta-D-galactoside + an N-acylsphing-4-enine [RHEA:70235]
  cholesteryl 3-beta-D-glucoside + H2O = cholesterol + D-glucose [RHEA:11956]
  beta-D-glucosyl-N-(9Z-octadecenoyl)-sphing-4E-enine + cholesterol = N-(9Z-octadecenoyl)-sphing-4-enine + cholesteryl 3-beta-D-glucoside [RHEA:58324]
  a beta-D-galactosyl-(1<->1')-N-acylsphing-4-enine + H2O = D-galactose + an N-acylsphing-4-enine [RHEA:14297]
  a beta-D-glucosyl-(1<->1')-N-acylsphing-4-enine + H2O = an N-acylsphing-4-enine + D-glucose [RHEA:13269]
  beta-D-xylosyl-(1<->1')-N-(9Z-octadecenoyl)-sphing-4-enine + cholesterol = cholesteryl 3-beta-D-xyloside + N-(9Z-octadecenoyl)-sphing-4-enine [RHEA:70251]
  beta-D-glucosyl-(1<->1)-N-octadecanoylsphing-4-enine + cholesterol = cholesteryl 3-beta-D-glucoside + N-octadecanoylsphing-4-enine [RHEA:70311]
  beta-D-glucosyl-N-dodecanoylsphing-4-enine + cholesterol = N-dodecanoylsphing-4-enine + cholesteryl 3-beta-D-glucoside [RHEA:70307]
  beta-D-glucosyl-N-octanoylsphing-4E-enine + cholesterol = N-octanoylsphing-4-enine + cholesteryl 3-beta-D-glucoside [RHEA:70303]
  beta-D-glucosyl-(1<->1')-N-(15Z-tetracosenoyl)-sphing-4-enine + cholesterol = N-(15Z-tetracosenoyl)-sphing-4-enine + cholesteryl 3-beta-D-glucoside [RHEA:70315]
  a beta-D-xylosyl-(1<->1')-N-acylsphing-4-enine + cholesterol = cholesteryl 3-beta-D-xyloside + an N-acylsphing-4-enine [RHEA:70239]
Member: glucosylceramidase (EC 3.2.1.45); galactosylceramidase (EC 3.2.1.46). Genes: Gba_2 (TACRUB_R07073, A0A7K4WW99)
  beta-D-glucosyl-N-(9Z-octadecenoyl)-sphing-4E-enine + cholesterol = N-(9Z-octadecenoyl)-sphing-4-enine + cholesteryl 3-beta-D-glucoside [RHEA:58324]
  a beta-D-glucosyl-(1<->1')-N-acylsphing-4-enine + cholesterol = cholesteryl 3-beta-D-glucoside + an N-acylsphing-4-enine [RHEA:58264]
  cholesteryl 3-beta-D-glucoside + H2O = cholesterol + D-glucose [RHEA:11956]
  a beta-D-glucosyl-(1<->1')-N-acylsphing-4-enine + H2O = an N-acylsphing-4-enine + D-glucose [RHEA:13269]
  a beta-D-galactosyl-(1<->1')-N-acylsphing-4-enine + cholesterol = cholesteryl 3-beta-D-galactoside + an N-acylsphing-4-enine [RHEA:70235]
  1-(beta-D-galactosyl)-N-dodecanoylsphing-4-enine + cholesterol = cholesteryl 3-beta-D-galactoside + N-dodecanoylsphing-4-enine [RHEA:70255]
  a beta-D-galactosyl-(1<->1')-N-acylsphing-4-enine + H2O = D-galactose + an N-acylsphing-4-enine [RHEA:14297]
  beta-D-glucosyl-N-octanoylsphing-4E-enine + cholesterol = N-octanoylsphing-4-enine + cholesteryl 3-beta-D-glucoside [RHEA:70303]
  beta-D-glucosyl-(1<->1')-N-(15Z-tetracosenoyl)-sphing-4-enine + cholesterol = N-(15Z-tetracosenoyl)-sphing-4-enine + cholesteryl 3-beta-D-glucoside [RHEA:70315]
  a beta-D-xylosyl-(1<->1')-N-acylsphing-4-enine + cholesterol = cholesteryl 3-beta-D-xyloside + an N-acylsphing-4-enine [RHEA:70239]
  beta-D-glucosyl-N-dodecanoylsphing-4-enine + cholesterol = N-dodecanoylsphing-4-enine + cholesteryl 3-beta-D-glucoside [RHEA:70307]
  beta-D-glucosyl-(1<->1)-N-octadecanoylsphing-4-enine + cholesterol = cholesteryl 3-beta-D-glucoside + N-octadecanoylsphing-4-enine [RHEA:70311]
  beta-D-xylosyl-(1<->1')-N-(9Z-octadecenoyl)-sphing-4-enine + cholesterol = cholesteryl 3-beta-D-xyloside + N-(9Z-octadecenoyl)-sphing-4-enine [RHEA:70251]
Other members. Genes: Star (TACRUB_R13289, A0A7K4WQE9)
